TRNA-queuosine biosynthesis in Veillonella denticariosi JCM 15641

Class: tRNA modification. Proteins placed by automatic annotation (unreviewed entries).

Member: preQ1 synthase (EC 1.7.1.13). Genes: queF (VEHSUH05_00435, A0A2S7ZCI3)
  7-aminomethyl-7-carbaguanine + 2 NADP(+) = 7-cyano-7-carbaguanine + 2 NADPH + 3 H(+) [RHEA:13409]
Member: tRNA-guanosine(34) preQ1 transglycosylase (EC 2.4.2.29). Genes: tgt (VEHSUH05_02300, A0A2S7ZBK6)
  7-aminomethyl-7-carbaguanine + guanosine(34) in tRNA = 7-aminomethyl-7-carbaguanosine(34) in tRNA + guanine [RHEA:24104]
Member: S-adenosylmethionine:tRNA ribosyltransferase-isomerase (EC 2.4.99.17). Genes: queA (VEHSUH05_02295, A0A2S7ZBB0)
  7-aminomethyl-7-carbaguanosine(34) in tRNA + S-adenosyl-L-methionine = epoxyqueuosine(34) in tRNA + adenine + L-methionine + 2 H(+) [RHEA:32155]
